# Bacterial secretion system - Anaeromyxobacter sp. Fw109-5
KEGG pathway afw03070
Organism: Anaeromyxobacter sp. Fw109-5 (Prokaryotes > Bacteria > Myxococcota > Anaeromyxobacter)
Projected from a reference pathway through KEGG orthologs, so not all of it need apply to this organism.
Class: Environmental Information Processing > Membrane transport

[Genes]
Anae109_0891: outer membrane efflux protein [K12340]
Anae109_1690: outer membrane efflux protein [K12340]
Anae109_1789: outer membrane efflux protein [K12340]
Anae109_3124: outer membrane efflux protein [K12340]
Anae109_4142: outer membrane efflux protein [K12340]
Anae109_4294: outer membrane efflux protein [K12340]
Anae109_0748: secretory protein YscJ/FliF family protein [K03222]
Anae109_0745: Yop virulence translocation R [K03226]
Anae109_0744: export protein FliQ family 3 [K03227]
Anae109_0743: type III secretion system inner membrane R protein [K03228]
Anae109_0742: type III secretion exporter [K03229]
Anae109_0741: type III secretion FHIPEP protein [K03230]
Anae109_2216: ATPase, FliI/YscN family [K03224; EC 7.4.2.8]
Anae109_0747: type III secretion system apparatus protein YscQ/HrcQ [K03225]
Anae109_2217: flagellar assembly protein FliH, putative [K03223]
Anae109_0730: general secretion pathway protein
Anae109_0731: conserved hypothetical protein [K02452]
Anae109_0728: general secretion pathway protein F [K02455]
Anae109_0727: general secretion pathway protein G [K02456]
Anae109_0726: conserved hypothetical protein [K02457]
Anae109_0725: conserved hypothetical protein [K02458]
Anae109_0724: conserved hypothetical protein [K02459]
Anae109_0723: conserved hypothetical protein [K02460]
Anae109_0722: Fimbrial assembly family protein [K02461]
Anae109_0721: conserved hypothetical protein [K02462]
Anae109_0729: general secretory pathway protein E [K02454; EC 7.4.2.8]
Anae109_2481: type II secretion system protein E [K02454; EC 7.4.2.8]
Anae109_1323: protein-export membrane protein SecD [K03072]
Anae109_1324: protein-export membrane protein SecF [K03074]
Anae109_2227: preprotein translocase, SecE subunit [K03073]
Anae109_2279: preprotein translocase, SecG subunit [K03075]
Anae109_1931: preprotein translocase, SecY subunit [K03076]
Anae109_1322: preprotein translocase, YajC subunit [K03210]
Anae109_4506: 60 kDa inner membrane insertion protein [K03217]
Anae109_0780: preprotein translocase, SecA subunit [K03070; EC 7.4.2.8]
Anae109_0718: signal recognition particle-docking protein FtsY [K03110]
Anae109_3368: signal recognition particle protein [K03106; EC 3.6.5.4]
Anae109_2435: twin-arginine translocation protein, TatA/E family subunit [K03116]
Anae109_0062: sec-independent translocation protein mttA/Hcf106 [K03117]
Anae109_0063: Sec-independent protein translocase, TatC subunit [K03118]
